AMP biosynthesis via de novo pathway in Tindallia californiensis

Class: Purine metabolism. Proteins placed by automatic annotation (unreviewed entries).

Sub-pathway: AMP from IMP
Step 1 of 2: adenylosuccinate synthase (EC 6.3.4.4). Genes: purA (SAMN05192546_109113, A0A1H3QII9)
  IMP + L-aspartate + GTP = N(6)-(1,2-dicarboxyethyl)-AMP + GDP + phosphate + 2 H(+) [RHEA:15753]
Step 2 of 2: adenylosuccinate lyase (EC 4.3.2.2). Genes: SAMN05192546_105198 (A0A1H3NN46)
  (2S)-2-[5-amino-1-(5-phospho-beta-D-ribosyl)imidazole-4-carboxamido]succinate = 5-amino-1-(5-phospho-beta-D-ribosyl)imidazole-4-carboxamide + fumarate [RHEA:23920]
  N(6)-(1,2-dicarboxyethyl)-AMP = fumarate + AMP [RHEA:16853]
